Pathway: ABC transporters - Shewanella psychromarinicola
KEGG pathway spsr02010
Organism: Shewanella psychromarinicola (Prokaryotes > Bacteria > other Gammaproteobacteria > Shewanella)
Projected from a reference pathway through KEGG orthologs, so not all of it need apply to this organism.
Class: Environmental Information Processing > Membrane transport

The ATP-binding cassette (ABC) transporters form one of the largest known protein families, and are widespread in bacteria, archaea, and eukaryotes. They couple ATP hydrolysis to active transport of a wide variety of substrates such as ions, sugars, lipids, sterols, peptides, proteins, and drugs. The structure of a prokaryotic ABC transporter usually consists of three components; typically two integral membrane proteins each having six transmembrane segments, two peripheral proteins that bind and hydrolyze ATP, and a periplasmic (or lipoprotein) substrate-binding protein. Many of the genes for the three components form operons as in fact observed in many bacterial and archaeal genomes. On the other hand, in a typical eukaryotic ABC transporter, the membrane spanning protein and the ATP-binding protein are fused, forming a multi-domain protein with the membrane-spanning domain (MSD) and the nucleotide-binding domain (NBD).

## Interactions and regulation (reference wiring, genes placed by orthology)
* Key: -> activation, -| inhibition, => induced expression, =| repressed expression, --- binding, -+- dissociation, ..> indirect effect, -/- lost interaction, ... state change.
* Orthophosphate is linked to the complex of pstB + pstA + EGC80_19590 [pstC] + pstS (relation type not given)
* Tungstate is linked to the complex of EGC80_04290 [tupC] + EGC80_04285 [tupB] + EGC80_04280 [tupA] (relation type not given)
* Orthophosphoric monoester is linked to the complex of EGC80_13505 [phnC] + EGC80_13510 [phnE] + EGC80_13500 [phnD] (relation type not given)
* Sodium cation is linked to the complex of EGC80_04575 [natA] + EGC80_04580 [natB] (relation type not given)
* Fe3+ is linked to the complex of EGC80_17300 [afuC] + EGC80_17295 [afuB] + EGC80_17290 [afuA] (relation type not given)
* Molybdate is linked to the complex of EGC80_19345 [modF] + EGC80_05475 [modC] + modB + modA (relation type not given)
* Lipoprotein is linked to the complex of lolD + lolE/EGC80_14140 [lolC_E_F] (relation type not given)
* Putrescine is linked to the complex of EGC80_09875 [potI] + potA + EGC80_09860 [potF] + EGC80_09870 [potH] (relation type not given)
* Lipopolysaccharide is linked to the complex of EGC80_07955 [lptB] + lptG + lptF (relation type not given)
* Heme is linked to the complex of ccmA + ccmB + EGC80_05945 [ccmC] (relation type not given)
* Betaine/Choline/L-Proline is linked to the complex of proV + EGC80_03385 [proW] + proX (relation type not given)
* Phospholipid is linked to the complex of EGC80_06635 [mlaF]/EGC80_07980 [mlaF]/EGC80_16555 [mlaF] + mlaE/EGC80_06640 [mlaE]/EGC80_16550 [mlaE] + EGC80_06650 [mlaC]/EGC80_07995 [mlaC] + mlaD/EGC80_16560 [mlaD] + EGC80_08000 [mlaB] (relation type not given)
* Vitamin B12 is linked to EGC80_21965 [btuF] (relation type not given)
* AI-2/D-Ribose/D-Xylose is linked to EGC80_22165 [rbsB] (relation type not given)

## Genes
* EGC80_04280: tungsten ABC transporter substrate-binding protein [K05772]
* EGC80_04285: ABC transporter permease subunit [K05773]
* EGC80_04290: energy-coupling factor ABC transporter ATP-binding protein [K06857; EC 7.3.2.6]
* modA (EGC80_05465): molybdate ABC transporter substrate-binding protein [K02020]
* modB (EGC80_05470): molybdate ABC transporter permease subunit [K02018]
* EGC80_05475: ABC transporter ATP-binding protein [K02017; EC 7.3.2.5]
* EGC80_19345: ATP-binding cassette domain-containing protein [K05776]
* EGC80_17290: extracellular solute-binding protein [K02012]
* EGC80_17295: iron ABC transporter permease [K02011]
* EGC80_17300: ABC transporter ATP-binding protein [K02010; EC 7.2.2.7]
* EGC80_09860: polyamine ABC transporter substrate-binding protein [K11073]
* EGC80_09875: ABC transporter permease subunit [K11074]
* EGC80_09870: ABC transporter permease subunit [K11075]
* potA (EGC80_09865): polyamine ABC transporter ATP-binding protein [K11076; EC 7.6.2.16]
* proX (EGC80_03375): proline/glycine betaine ABC transporter substrate-binding protein ProX [K02002]
* proX (EGC80_03380): proline/glycine betaine ABC transporter substrate-binding protein ProX [K02002]
* EGC80_03385: proline/glycine betaine ABC transporter permease [K02001]
* proV (EGC80_03390): proline/glycine betaine ABC transporter ATP-binding protein ProV [K02000; EC 7.6.2.9]
* EGC80_06650: ABC transporter substrate-binding protein [K07323]
* EGC80_07995: ABC transporter substrate-binding protein [K07323]
* mlaD (EGC80_06645): outer membrane lipid asymmetry maintenance protein MlaD [K02067]
* mlaD (EGC80_07990): outer membrane lipid asymmetry maintenance protein MlaD [K02067]
* EGC80_16560: MCE family protein [K02067]
* EGC80_06640: ABC transporter permease [K02066]
* mlaE (EGC80_07985): lipid asymmetry maintenance ABC transporter permease subunit MlaE [K02066]
* EGC80_16550: ABC transporter permease [K02066]
* EGC80_08000: anti-sigma factor antagonist [K07122]
* EGC80_06635: ATP-binding cassette domain-containing protein [K02065]
* EGC80_07980: ATP-binding cassette domain-containing protein [K02065]
* EGC80_16555: ATP-binding cassette domain-containing protein [K02065]
* EGC80_22165: sugar ABC transporter substrate-binding protein [K10439]
* pstS (EGC80_11860): phosphate ABC transporter substrate-binding protein PstS family protein [K02040]
* EGC80_19590: ABC transporter permease subunit [K02037]
* pstA (EGC80_19585): phosphate ABC transporter permease PstA [K02038]
* pstB (EGC80_19580): phosphate ABC transporter ATP-binding protein [K02036; EC 7.3.2.1]
* EGC80_13500: putative selenate ABC transporter substrate-binding protein [K02044]
* EGC80_13510: ABC transporter permease [K02042]
* EGC80_13505: ATP-binding cassette domain-containing protein [K02041; EC 7.3.2.2]
* EGC80_13050: ABC transporter substrate-binding protein [K19226]
* EGC80_13045: ABC transporter permease [K19227]
* EGC80_13040: ABC transporter permease subunit [K19228]
* EGC80_13035: ATP-binding cassette domain-containing protein [K19229]
* EGC80_13030: ATP-binding cassette domain-containing protein [K19230]
* EGC80_21965: cobalamin-binding protein [K06858]
* EGC80_04580: ABC transporter permease [K09696]
* EGC80_04575: ATP-binding cassette domain-containing protein [K09697; EC 7.2.2.4]
* EGC80_14140: lipoprotein-releasing ABC transporter permease subunit [K09808]
* lolE (EGC80_14150): lipoprotein-releasing ABC transporter permease subunit LolE [K09808]
* lolD (EGC80_14145): lipoprotein-releasing ABC transporter ATP-binding protein LolD [K09810; EC 7.6.2.-]
* ccmD (EGC80_05940): heme exporter protein CcmD [K02196]
* EGC80_05945: heme ABC transporter permease [K02195]
* ccmB (EGC80_05950): heme exporter protein CcmB [K02194]
* ccmA (EGC80_05955): cytochrome c biogenesis heme-transporting ATPase CcmA [K02193; EC 7.6.2.5]
* lptF (EGC80_21815): LPS export ABC transporter permease LptF [K07091]
* lptG (EGC80_21810): lipopolysaccharide ABC transporter permease LptG [K11720]
* EGC80_07955: lipopolysaccharide ABC transporter ATP-binding protein [K06861; EC 7.5.2.5]
* EGC80_07875: copper ABC transporter permease [K19341]
* EGC80_07870: ABC transporter ATP-binding protein [K19340]
* ftsX (EGC80_03135): cell division protein FtsX [K09811]
* ftsE (EGC80_03140): cell division ATP-binding protein FtsE [K09812]
* msbA (EGC80_14185): lipid [K11085; EC 7.5.2.6]
* EGC80_08725: ABC transporter ATP-binding protein/permease [K24821]
* EGC80_12170: ABC transporter ATP-binding protein [K18893]
* EGC80_02155: type I secretion system permease/ATPase [K12541]
* cydC (EGC80_00995): cysteine/glutathione ABC transporter ATP-binding protein/permease CydC [K16012]
* cydD (EGC80_01000): cysteine/glutathione ABC transporter permease/ATP-binding protein CydD [K16013]
* macB (EGC80_12715): MacB family efflux pump subunit [K05685; EC 7.6.2.-]
* macB (EGC80_16595): MacB family efflux pump subunit [K05685; EC 7.6.2.-]

## Compounds on the reference map, across all species
Orthophosphate; L-Glutamate; D-Glucose; Heme; Manganese; Glycine; Zinc cation; L-Alanine; L-Lysine; L-Aspartate; Glutathione; Sulfate; L-Arginine; L-Glutamine; L-Serine; Copper; L-Ornithine; L-Phenylalanine; Urea; Nitrite; Sucrose; sn-Glycerol 3-phosphate; D-Fructose; Oligopeptide; Dipeptide; Choline; Glycerol; Biotin; D-Ribose; L-Leucine; Putrescine; L-Histidine; myo-Inositol; N-Acetyl-D-glucosamine; L-Proline; L-Amino acid; D-Mannose; Cobalt ion; D-Xylose; L-Valine; Cellobiose; L-Threonine; Maltose; Adenosine; Lactose; Nitrate; Taurine; Riboflavin; L-Arabinose; HCO3-; Nickel; Inosine; Uridine; Spermidine; Thiosulfate; Deoxyguanosine; D-Galacturonate; Lipopolysaccharide; Thiamine; Xylitol; Guanosine; Mannitol; L-Isoleucine; 5-Aminolevulinate; Pectate; Cytidine; Carnitine; L-Cystine; Raffinose; Erythritol; Deoxyuridine; Deoxyadenosine; Betaine; D-Sorbitol; D-Methionine; Phospholipid; Deoxycytidine; Choline sulfate; Cyclomaltodextrin; alpha,alpha-Trehalose; Orthophosphoric monoester; Hydroxyproline; Inositol 1-phosphate; 4-Trimethylammoniobutanoate; 4-Amino-5-hydroxymethyl-2-methylpyrimidine; Sodium cation; Cyanate; D-Allose; Phthalate; Xylobiose; Bacitracin; Chitobiose; Nopaline; D-Rhamnose; Xanthosine; Lipoprotein; Maltotriose; Maltodextrin; Oleandomycin; Isomaltotriose; Digalacturonate; 2-Aminoethylphosphonate; Galactose oligosaccharide; Methyl beta-D-galactoside; (E)-4-(Trimethylammonio)but-2-enoate; Octopine; Ciprofloxacin; Melibiose; Deoxyinosine; Vitamin B12; Fe(III)hydroxamate; Fe(III)dicitrate; Fe-enterobactin; Molybdate; Norfloxacin; Capsular polysaccharide; Lipo-oligosaccharide; Teichoic acid; Hemine; Sparfloxacin; Moxifloxacin; Polymyxin B; Colistin sulfate; Fe2+; Fe3+; Alkanesulfonate; Coelichelin; AI-2; Mannopine; Nickel(2+); N-Formyl-4-amino-5-aminomethyl-2-methylpyrimidine; alpha-1,5-L-Arabinobiose; alpha-1,5-L-Arabinotriose; alpha-1,5-L-Arabinotetraose; Aldotetraouronic acid; Tungstate; D-Galactofuranose; S-Methyl-L-cysteine; Maltotetraose
